Organism: Streptosporangium minutum. Proteins placed by automatic annotation (unreviewed entries).

Member. Genes: CA984_01205 (A0A243RXL4)
  a CDP-1,2-diacyl-sn-glycerol + 1D-myo-inositol 3-phosphate = a 1,2-diacyl-sn-glycero-3-phospho-(1D-myo-inositol-3-phosphate) + CMP + H(+) [RHEA:60504]
  1,2-di-(9Z-octadecenoyl)-sn-glycero-3-cytidine-5'-diphosphate + 1D-myo-inositol 3-phosphate = 1,2-di-(9Z-octadecenoyl)-sn-glycero-3-phospho-(1D-myo-inositol-3-phosphate) + CMP + H(+) [RHEA:61216]

Pathway: phosphatidylinositol phosphate biosynthesis (phospholipid metabolism) in Streptosporangium minutum.
